iMK735 (YeastsModels): Transport  Peroxisomal
Organism: Yarrowia lipolytica CLIB122
41 reactions and 6 genes.

reaction | equation | compartment | EC | gene rule | PMID
3 4 hydroxyphenyl pyruvate peroxisomal transport via proton symport | 3 4 Hydroxyphenyl pyruvate [cytosol] + H [cytosol] ⇌ 3 4 Hydroxyphenyl pyruvate [peroxisome] + H [peroxisome] | several | - | - | -
4 hydroxy 2 oxoglutarate peroxisomal transport via diffusion | 4 Hydroxy 2 oxoglutarate [cytosol] ⇌ 4 Hydroxy 2 oxoglutarate [peroxisome] | several | - | - | -
acetylcarnitine transport out of peroxisome | O Acetylcarnitine [peroxisome] → O Acetylcarnitine [cytosol] | several | - | - | -
acetate transport peroxisomal | Acetate [cytosol] ⇌ Acetate [peroxisome] | several | - | - | -
aspartate glutamate peroxisomal shuttle | L Aspartate [cytosol] + L Glutamate [peroxisome] ⇌ L Glutamate [cytosol] + L Aspartate [peroxisome] | several | - | - | -
AMPATP transporter peroxisomal | ATP [cytosol] + AMP [peroxisome] + H [peroxisome] → AMP [cytosol] + H [cytosol] + ATP [peroxisome] | several | - | YALI0E03058g | -
ADPATP transporter peroxisomal YL | ATP [cytosol] + ADP [peroxisome] + H [peroxisome] → ADP [cytosol] + H [cytosol] + ATP [peroxisome] | several | - | YALI0E03058g | -
CO2 peroxisomal transport | CO2 [cytosol] ⇌ CO2 [peroxisome] | several | - | - | -
carnitine acetylcarnitine carrier peroxisomal | L Carnitine [cytosol] + O Acetylcarnitine [peroxisome] → O Acetylcarnitine [cytosol] + L Carnitine [peroxisome] | several | - | - | -
carnitine transport into peroxsiome | L Carnitine [cytosol] → L Carnitine [peroxisome] | several | - | - | -
cystathione peroxisomal transport | L Cystathionine [cytosol] ⇌ L Cystathionine [peroxisome] | several | - | - | -
L erythro 4 hydroxyglutamate peroxisomal transport via diffusion | L erythro 4 Hydroxyglutamate [cytosol] ⇌ L erythro 4 Hydroxyglutamate [peroxisome] | several | - | - | -
fatty acid peroxisomal transport | Decanoate n C100 [cytosol] → Decanoate n C100 [peroxisome] | several | - | YALI0C04092g | -
fatty acid peroxisomal transport | Dodecanoate n C120 [cytosol] → Dodecanoate n C120 [peroxisome] | several | - | YALI0C04092g | -
fatty acid peroxisomal transport via ABC system | Tetradecanoyl CoA n C140CoA [cytosol] + ATP [peroxisome] + H2O [peroxisome] → ADP [peroxisome] + H [peroxisome] + Phosphate [peroxisome] + Tetradecanoyl CoA n C140CoA [peroxisome] | several | - | YALI0A06655g and YALI0D04246g | -
fatty acid peroxisomal transport | tetradecanoate n C140 [cytosol] → tetradecanoate n C140 [peroxisome] | several | - | - | -
fatty acid peroxisomal transport via ABC system | Tetradecenoyl CoA n C141CoA [cytosol] + ATP [peroxisome] + H2O [peroxisome] → ADP [peroxisome] + H [peroxisome] + Phosphate [peroxisome] + Tetradecenoyl CoA n C141CoA [peroxisome] | several | - | YALI0A06655g and YALI0D04246g | -
fatty acid peroxisomal transport | tetradecenoate n C141 [cytosol] → tetradecenoate n C141 [peroxisome] | several | - | - | -
fatty acyl CoA peroxisomal transport via ABC system | Palmitoyl CoA n C160CoA [cytosol] + ATP [peroxisome] + H2O [peroxisome] → ADP [peroxisome] + H [peroxisome] + Phosphate [peroxisome] + Palmitoyl CoA n C160CoA [peroxisome] | several | - | YALI0A06655g and YALI0D04246g | -
fatty acid peroxisomal transport | Hexadecanoate n C160 [cytosol] → Hexadecanoate n C160 [peroxisome] | several | - | - | -
fatty acyl CoA peroxisomal transport via ABC system | Hexadecenoyl CoA n C161CoA [cytosol] + ATP [peroxisome] + H2O [peroxisome] → ADP [peroxisome] + H [peroxisome] + Hexadecenoyl CoA n C161CoA [peroxisome] + Phosphate [peroxisome] | several | - | (YALI0A06655g) and (YALI0D04246g) | -
fatty acid peroxisomal transport | Hexadecenoate n C161 [cytosol] → Hexadecenoate n C161 [peroxisome] | several | - | - | -
fatty acyl CoA transport via ABC system | Stearoyl CoA n C180CoA [cytosol] + ATP [peroxisome] + H2O [peroxisome] → ADP [peroxisome] + H [peroxisome] + Phosphate [peroxisome] + Stearoyl CoA n C180CoA [peroxisome] | several | - | YALI0A06655g and YALI0D04246g | -
fatty acyl CoA peroxisomal transport via ABC system | Octadecenoyl CoA n C181CoA [cytosol] + ATP [peroxisome] + H2O [peroxisome] → ADP [peroxisome] + H [peroxisome] + Octadecenoyl CoA n C181CoA [peroxisome] + Phosphate [peroxisome] | several | - | YALI0A06655g and YALI0D04246g | -
fatty acyl CoA peroxisomal transport via ABC system | Octadecynoyl CoA n C182CoA [cytosol] + ATP [peroxisome] + H2O [peroxisome] → ADP [peroxisome] + H [peroxisome] + Octadecynoyl CoA n C182CoA [peroxisome] + Phosphate [peroxisome] | several | - | YALI0A06655g and YALI0D04246g | -
fatty acid peroxisomal transport | tetracosanoate n C240 [cytosol] → tetracosanoate n C240 [peroxisome] | several | - | YALI0E16016g | -
fatty acid peroxisomal transport | hexacosanoate n C260 [cytosol] → hexacosanoate n C260 [peroxisome] | several | - | YALI0E16016g | -
fatty acid peroxisomal transport | octanoate n C80 [cytosol] → octanoate n C80 [peroxisome] | several | - | YALI0C04092g | -
glyoxylate transport peroxisomal | Glyoxylate [cytosol] ⇌ Glyoxylate [peroxisome] | several | - | - | -
H2O transport peroxisomal | H2O [cytosol] ⇌ H2O [peroxisome] | several | - | - | -
Homocysteine peroxisomal transport via proton symport | H [cytosol] + L Homocysteine [cytosol] ⇌ H [peroxisome] + L Homocysteine [peroxisome] | several | - | - | -
ammonia peroxisomal transport | Ammonium [cytosol] ⇌ Ammonium [peroxisome] | several | - | - | -
NMN peroxisomal transport via proton symport | H [cytosol] + NMN [cytosol] ⇌ H [peroxisome] + NMN [peroxisome] | several | - | - | -
phosphate peroxisomal transport via proton symport | H [cytosol] + Phosphate [cytosol] ⇌ H [peroxisome] + Phosphate [peroxisome] | several | - | - | -
pyruvate peroxisomal transport via proton symport | H [cytosol] + Pyruvate [cytosol] ⇌ H [peroxisome] + Pyruvate [peroxisome] | several | - | - | -
tyrosine peroxisomal transport via proton symport | H [cytosol] + L Tyrosine [cytosol] ⇌ H [peroxisome] + L Tyrosine [peroxisome] | several | - | - | -
fatty acid peroxisomal transport YL | hexanoate C6H12O2 C [cytosol] → hexanoate C6H12O2 C [peroxisome] | several | - | YALI0E16775g | -
fatty acid peroxisomal transport YL | butanoate C4H8O2 C [cytosol] → butanoate C4H8O2 C [peroxisome] | several | - | YALI0E16775g | -
citratemalate antiport into peroxisome | L Malate [cytosol] + Citrate [peroxisome] ⇌ Citrate [cytosol] + L Malate [peroxisome] | several | - | - | -
citrateisocitrate antiport into peroxisome | Citrate [cytosol] + Isocitrate [peroxisome] ⇌ Isocitrate [cytosol] + Citrate [peroxisome] | several | - | - | -
malateoxaloacetate shuttle | Oxaloacetate [cytosol] + L Malate [peroxisome] ⇌ L Malate [cytosol] + Oxaloacetate [peroxisome] | several | - | - | -